MapMan bin: Coenzyme metabolism > coenzyme A biosynthesis > dephospho-coenzyme A kinase
Species: Lotus japonicus
Database: MapMan bin assignment (MapMan store resource 543)
Identifier: 7.4.6
Parent bin: Coenzyme metabolism > coenzyme A biosynthesis

Genes assigned to this bin (1):
- lotjagi1g1v0766500
